Multi-process regulation > phosphatidylinositol and inositol phosphate system > degradation > inositol-phosphate monophosphatase (IMPL)
Marchantia polymorpha, MapMan bin assignment (MapMan store resource 538)

Identifier: 27.6.2.2
Parent bin: Multi-process regulation > phosphatidylinositol and inositol phosphate system > degradation

Genes assigned to this bin (1):
- mapoly0024s0023
